One subsystem of Path2Models BMID000000142062, a genome-scale metabolic model of Xanthomonas axonopodis Xac29-1: 25 reactions and 18 genes.
The model assigns no subsystems; reactions are grouped by the KEGG pathway of their KEGG reaction, so a group may be only a fragment of its pathway. Arrows are two-way because the pipeline did not curate directions.

1. dihydrofolate:NAD+ oxidoreductase, EC 1.5.1.3
   H(+) + NADH(2-) + folate ⇌ dihydrofolate(2-) + NAD(+)  (intracellular)
   Genes: XAC29_04300

2. 5,6,7,8-tetrahydrofolate:NAD+ oxidoreductase, EC 1.5.1.3
   H(+) + NADH(2-) + dihydrofolate(2-) ⇌ (6S)-5,6,7,8-tetrahydrofolate + NAD(+)  (intracellular)
   Genes: XAC29_04300

3. 5,6,7,8-tetrahydrofolate:NAD+ oxidoreductase, EC 1.5.1.3
   2 H(+) + 2 NADH(2-) + folate ⇌ (6S)-5,6,7,8-tetrahydrofolate + 2 NAD(+)  (intracellular)
   Genes: XAC29_04300

4. 5,6,7,8-tetrahydrofolate:NADP+ oxidoreductase, EC 1.5.1.3
   H(+) + dihydrofolate(2-) + NADPH ⇌ NADP(+) + (6S)-5,6,7,8-tetrahydrofolate  (intracellular)
   Genes: XAC29_04300

5. dihydrofolate:NADP+ oxidoreductase, EC 1.5.1.3
   H(+) + NADPH + folate ⇌ dihydrofolate(2-) + NADP(+)  (intracellular)
   Genes: XAC29_04300

6. 7,8-dihydropteroate:L-glutamate ligase (ADP-forming), EC 6.3.2.12, 6.3.2.17
   H(+) + dihydrofolate(2-) + ADP + phosphate ⇌ ATP + L-glutamate + 7,8-dihydropteroate  (intracellular)
   Genes: XAC29_05205

7. 2-amino-4-hydroxy-6-hydroxymethyl-7,8-dihydropteridine-diphosphate:4-aminobenzoate 2-amino-4-hydroxydihydropteridine-6-methenyltransferase, EC 2.5.1.15
   2-Amino-4-hydroxy-6-hydroxymethyl-7,8-dihydropteridine diphosphate + 4-aminobenzoate ⇌ diphosphate(3-) + 7,8-dihydropteroate  (intracellular)
   Genes: XAC29_08730

8. 2-amino-4-hydroxy-6-hydroxymethyl-7,8-dihydropteridine:4-aminobenzoate 2-amino-4-hydroxydihydropteridine-6-methenyltransferase, EC 2.5.1.15
   H2O + 7,8-dihydropteroate ⇌ 4-aminobenzoate + 2-amino-6-(hydroxymethyl)-7,8-dihydropteridin-4-ol  (intracellular)
   Genes: XAC29_08730

9. ATP:2-amino-4-hydroxy-6-hydroxymethyl-7,8-dihydropteridine 6'-pyrophosphotransferase, EC 2.7.6.3
   H(+) + 2-Amino-4-hydroxy-6-hydroxymethyl-7,8-dihydropteridine diphosphate + AMP ⇌ ATP + 2-amino-6-(hydroxymethyl)-7,8-dihydropteridin-4-ol  (intracellular)
   Genes: XAC29_03490 or XAC29_08965

10. 2-amino-4-hydroxy-6-(D-erythro-1,2,3-trihydroxypropyl)-7,8-dihydropteridine glycolaldehyde-lyase, EC 4.1.2.25
   7,8-dihydroneopterin ⇌ glycolaldehyde + 2-amino-6-(hydroxymethyl)-7,8-dihydropteridin-4-ol  (intracellular)
   Genes: XAC29_19670

11. GTP 8,9-lyase (cyclic pyranopterin monophosphate-forming), EC 4.1.99.18
   H2O + GTP ⇌ diphosphate(3-) + cyclic pyranopterin monophosphate hydrate  (intracellular)
   Genes: XAC29_05525 or XAC29_05530

12. R09395
   cyclic pyranopterin monophosphate hydrate + 2 a sulfur acceptor ⇌ Molybdopterin  (intracellular)
   Genes: XAC29_05535 or XAC29_05540

13. Tetrahydrofolyl-[Glu](n):L-glutamate gamma-ligase (ADP-forming), EC 6.3.2.17
   Tetrahydrofolyl-[Glu](n) + ATP + L-glutamate ⇌ Tetrahydrofolyl-[Glu](n) + ADP + phosphate  (intracellular)
   Genes: XAC29_05205

14. Tetrahydrofolate:L-glutamate gamma-ligase (ADP-forming), EC 6.3.2.17
   ATP + (6S)-5,6,7,8-tetrahydrofolate + L-glutamate ⇌ a tetrahydrofolate-glutamate + ADP + phosphate  (intracellular)
   Genes: XAC29_05205

15. 5,6,7,8-tetrahydrofolate:NADP+ oxidoreductase, EC 1.5.1.3
   2 H(+) + 2 NADPH + folate ⇌ 2 NADP(+) + (6S)-5,6,7,8-tetrahydrofolate  (intracellular)
   Genes: XAC29_04300

16. 7-aminomethyl-7-carbaguanine:NADP+ oxidoreductase, EC 1.7.1.13
   3 H(+) + 7-cyano-7-deazaguanine + 2 NADPH ⇌ 7-ammoniomethyl-7-deazaguanine + 2 NADP(+)  (intracellular)
   Genes: XAC29_19550

17. GTP 8,9-hydrolase, EC 3.5.4.16
   H(+) + H2O + GTP ⇌ Formamidopyrimidine nucleoside triphosphate  (intracellular)
   Genes: XAC29_21675

18. formamidopyrimidine nucleoside triphosphate amidohydrolase, EC 3.5.4.16
   H2O + Formamidopyrimidine nucleoside triphosphate ⇌ 2 H(+) + formate + triaminopyrimidine triphosphate  (intracellular)
   Genes: XAC29_21675

19. 2,5-Diaminopyrimidine nucleoside triphosphate mutase, EC 3.5.4.16
   H(+) + triaminopyrimidine triphosphate ⇌ 2,5-Diamino-6-(5'-triphosphoryl-3',4'-trihydroxy-2'-oxopentyl)- amino-4-oxopyrimidine  (intracellular)
   Genes: XAC29_21675

20. 2-Amino-4-hydroxy-6-(erythro-1,2,3-trihydroxypropyl) dihydropteridine triphosphate hydrolase, EC 3.5.4.16
   H(+) + H2O + 7,8-dihydroneopterin 3'-triphosphate(4-) ⇌ 2,5-Diamino-6-(5'-triphosphoryl-3',4'-trihydroxy-2'-oxopentyl)- amino-4-oxopyrimidine  (intracellular)
   Genes: XAC29_21675

21. 7-carboxy-7-carbaguanine:ammonia ligase (ADP-forming), EC 6.3.4.20
   H(+) + H2O + 7-cyano-7-deazaguanine + ADP + phosphate ⇌ NH4(+) + ATP + 7-carboxy-7-deazaguanine  (intracellular)
   Genes: XAC29_15965

22. 6-carboxy-5,6,7,8-tetrahydropterin ammonia-lyase, EC 4.3.99.3
   H(+) + 6-carboxy-5,6,7,8-tetrahydropterin ⇌ NH4(+) + 7-carboxy-7-deazaguanine  (intracellular)
   Genes: XAC29_15970

23. 2-Amino-4-hydroxy-6-(erythro-1,2,3-trihydroxypropyl) dihydropteridine triphosphate phosphohydrolase (alkaline optimum), EC 3.1.3.1
   3 H2O + 7,8-dihydroneopterin 3'-triphosphate(4-) ⇌ 2 H(+) + 3 phosphate + 7,8-dihydroneopterin  (intracellular)
   Genes: XAC29_14070 or XAC29_20975 or XAC29_20980

24. 2-amino-4-hydroxy-6-(erythro-1,2,3-trihydroxypropyl) dihydropteridine triphosphate lyase, EC 4.2.3.12
   H(+) + triphosphate(4-) + 6-pyruvoyl-5,6,7,8-tetrahydropterin ⇌ H(+) + 7,8-dihydroneopterin 3'-triphosphate(4-)  (intracellular)
   Genes: XAC29_18405

25. 7,8-dihydroneopterin 3'-triphosphate acetaldehyde-lyase (6-carboxy-5,6,7,8-tetrahydropterin and triphosphate-forming), EC 4.1.2.50
   H(+) + H2O + 7,8-dihydroneopterin 3'-triphosphate(4-) ⇌ 2 H(+) + 6-carboxy-5,6,7,8-tetrahydropterin + triphosphate(4-) + acetaldehyde  (intracellular)
   Genes: XAC29_18405

Subsystem: Folate biosynthesis